One subsystem of 16bestgem Fistulifera solaris, a genome-scale metabolic model of Fistulifera solaris: 3 reactions and 5 genes.

1. 4-hydroxybenzoate polyprenyltransferase
   all-trans-hexaprenyl diphosphate + 4-Hydroxybenzoate → 4-hydroxy-3-hexaprenylbenzoate + diphosphate  (cytosol)
   Genes: (FisN_7Hu028) or (FisN_7Lh026)

2. 3-demethylubiquinol-6 3-O-methyltransferase
   S-adenosyl-L-methionine + 3-demethylubiquinol-6 → H+ + ubiquinol-6 + S-adenosyl-L-homocysteine  (cytosol)
   Genes: FisN_1Hu362

3. 2-methoxy-6-polyprenyl-1,4-benzoquinol methylase
   2-all trans-hexaprenyl-6-methoxyhydroquinone + S-adenosyl-L-methionine → H+ + 2-all-trans-hexaprenyl-6-methoxy-3-methyl-1,4-benzoquinol + S-adenosyl-L-homocysteine  (cytosol)
   Genes: FisN_21Hh211 and FisN_21Lh211

Subsystem: ubiquinol-6 biosynthesis from 4-hydroxybenzoate (eukaryotic)